Organism: Streptomyces griseoaurantiacus. Proteins placed by automatic annotation (unreviewed entries).

Sub-pathway: S-adenosyl-L-methionine from L-methionine
Step 1 of 1: methionine adenosyltransferase (EC 2.5.1.6). Genes: metK (OHN36_27300, A0A1G7HU48)
  L-methionine + ATP + H2O = S-adenosyl-L-methionine + phosphate + diphosphate [RHEA:21080]

Pathway: S-adenosyl-L-methionine biosynthesis (amino-acid biosynthesis) in Streptomyces griseoaurantiacus.
